EMBL GEMs Pseudarthrobacter sulfonivorans Ar51: Aromatic Compound degradation
Organism: Pseudarthrobacter sulfonivorans Ar51
7 reactions and 3 genes.
The model file names no subsystems; reactions are grouped by the subsystem or pathway that their identifiers have in BiGG, VMH, KEGG or MetaCyc, so a group may be only a fragment of its pathway.

1. Benzoylsuccinyl-CoA thiolase
   CoA + 4 H+ + O-Succinylbenzoyl-CoA ⇌ Succinyl-CoA + Benzoyl-CoA  (cytosol)

2. Succinyl:4-hydroxybenzoate CoA transferase
   4-Hydroxybenzoate + Succinyl-CoA ⇌ Succinate + 4 hydroxybenoyl CoA  (cytosol)

3. Benzyl alcohol dehydrogenase, EC 1.1.1.90
   NAD+ + Benzyl alcohol ⇌ H+ + NADH + Benzaldehyde  (cytosol)
   Genes: WP_058932669.1

4. Benzaldehyde dehydrogenase, EC 1.2.1.29
   H2O + NAD+ + Benzaldehyde → 2 H+ + NADH + Benzoate  (cytosol)

5. Benzoate CoA ligase, EC 6.2.1.25
   ATP + CoA + 4 H+ + Benzoate → AMP + Diphosphate + Benzoyl-CoA  (cytosol)
   Genes: WP_083510163.1

6. VNDH 2, EC 1.2.1.64
   H2O + NAD+ + 4-Hydroxybenzaldehyde → 4-Hydroxybenzoate + 2 H+ + NADH  (cytosol)
   Genes: WP_099093358.1

7. 4-hydroxybenzoate--coenzyme A ligase, EC 6.2.1.27
   4-Hydroxybenzoate + ATP + CoA → AMP + Diphosphate + 4 hydroxybenoyl CoA  (cytosol)
   Genes: WP_083510163.1

Genes: WP_083510163.1, WP_058932669.1, WP_099093358.1